A KEGG organism pathway
Organism: Fusarium poae (Eukaryotes > Fungi > Ascomycetes > Sordariomycetes)
Projected from a reference pathway through KEGG orthologs, so not all of it need apply to this organism.

Reaction sequence 1 (genes listed for only part of it)
1) D-Glucose 1-phosphate => UDP-glucose. UTP + D-Glucose 1-phosphate <=> Diphosphate + UDP-glucose (R00289, EC 2.7.7.9). Catalysed by UTP--glucose-1-phosphate uridylyltransferase: FYU1 (FPOAC1_000543).
2) UDP-glucose => Amylose. UDP-glucose + Amylose <=> UDP + Amylose (R00292, EC 2.4.1.11). Catalysed by glycogen synthase: GSY1 (FPOAC1_010563); glycogenin: FPOAC1_001991.
3) From the substrate of step 1: D-Glucose 1-phosphate => ADP-glucose. Reaction R00948. No gene is listed for this step.
4) ADP-glucose => Amylose. Reaction R02421. No gene is listed for this step.
5) Amylose <=> Starch (R02110, EC 2.4.1.18). Catalysed by 1,4-alpha-glucan branching enzyme: FPOAC1_006773.

Reaction sequence 2
1) Starch => D-Glucose 1-phosphate. Starch + Orthophosphate <=> Amylose + D-Glucose 1-phosphate (R02111, EC 2.4.1.1). Catalysed by glycogen phosphorylase: GPH1 (FPOAC1_012040); glycogen debranching enzyme: FPOAC1_011942.
2) D-Glucose 1-phosphate <=> D-Glucose 6-phosphate (R08639, EC 5.4.2.2). Catalysed by phosphoglucomutase: FPOAC1_000406.

Further reactions
- D-Glucose => D-Glucose 6-phosphate. ATP + D-Glucose <=> ADP + D-Glucose 6-phosphate (R00299, EC 2.7.1.1). Catalysed by hexokinase: FPOAC1_000519, FPOAC1_004498, FPOAC1_004906, FPOAC1_005363, FPOAC1_011550.
- alpha,alpha-Trehalose => D-Glucose. alpha,alpha-Trehalose + H2O <=> 2 D-Glucose (R00010, EC 3.2.1.28). Catalysed by alpha,alpha-trehalase: NTH1 (FPOAC1_002974), FPOAC1_008050.
- D-Glucose 6-phosphate <=> D-Fructose 6-phosphate (R00771, EC 5.3.1.9). Catalysed by glucose-6-phosphate isomerase: PGI1 (FPOAC1_008804).
- UDP-glucose + D-Glucose 6-phosphate => alpha,alpha'-Trehalose 6-phosphate. UDP-glucose + alpha-D-Glucose 6-phosphate <=> UDP + alpha,alpha'-Trehalose 6-phosphate (R02737, EC 2.4.1.15). Catalysed by trehalose 6-phosphate synthase: FPOAC1_009019; trehalose 6-phosphate synthase/phosphatase: FPOAC1_011725.
- alpha,alpha'-Trehalose 6-phosphate => D-Glucose + D-Glucose 6-phosphate. H2O + alpha,alpha'-Trehalose 6-phosphate <=> D-Glucose + D-Glucose 6-phosphate (R00837, EC 3.2.1.93). Catalysed by trehalose-6-phosphate hydrolase: FPOAC1_001327, FPOAC1_011692.
- alpha,alpha'-Trehalose 6-phosphate => alpha,alpha-Trehalose. alpha,alpha'-Trehalose 6-phosphate + H2O <=> alpha,alpha-Trehalose + Orthophosphate (R02778, EC 3.1.3.12). Catalysed by trehalose 6-phosphate synthase/phosphatase: FPOAC1_011725.
- Cellulose => Cellobiose. Cellulose + H2O <=> Cellulose + Cellobiose (R02886, EC 3.2.1.91). Catalysed by cellulose 1,4-beta-cellobiosidase: FPOAC1_000593; cellulose 1,4-beta-cellobiosidase: FPOAC1_006023.
- Cellobiose => D-Glucose. Cellobiose + H2O <=> 2 D-Glucose (R00306, EC 3.2.1.21). Catalysed by beta-glucosidase: FPOAC1_011051; beta-glucosidase: FPOAC1_000192, FPOAC1_000805, FPOAC1_002759, FPOAC1_004730, FPOAC1_005766, FPOAC1_005790, FPOAC1_005961, CEL3B (FPOAC1_006278), FPOAC1_007230, FPOAC1_007784, FPOAC1_007834, FPOAC1_010313, FPOAC1_012555, FPOAC1_013555.
- Cellulose => Cellodextrin. Cellulose + H2O <=> Cellulose + Cellodextrin (R11307, EC 3.2.1.4). Catalysed by endoglucanase: FPOAC1_000547, FPOAC1_001744, GH51 (FPOAC1_006211); cellulase: FPOAC1_004314.
- Cellodextrin => Cellobiose + D-Glucose. Cellodextrin + (n-2) H2O <=> (n-2) D-Glucose + Cellobiose (R02887, EC 3.2.1.21). Catalysed by beta-glucosidase: FPOAC1_011051; beta-glucosidase: FPOAC1_000192, FPOAC1_000805, FPOAC1_002759, FPOAC1_004730, FPOAC1_005766, FPOAC1_005790, FPOAC1_005961, CEL3B, FPOAC1_007230, FPOAC1_007784, FPOAC1_007834, FPOAC1_010313, FPOAC1_012555, FPOAC1_013555.
- Cellodextrin <=> Cellobiose (R11308, EC 3.2.1.4, 3.2.1.91). Catalysed by endoglucanase: FPOAC1_000547, FPOAC1_001744, GH51; cellulose 1,4-beta-cellobiosidase: FPOAC1_000593; cellulase: FPOAC1_004314; cellulose 1,4-beta-cellobiosidase: FPOAC1_006023.
- ADP-glucose => D-Glucose 1-phosphate. ADP-glucose + H2O <=> AMP + D-Glucose 1-phosphate (R00951, EC 3.6.1.21). Catalysed by ADP-sugar diphosphatase: FPOAC1_000175.
- Starch => D-Glucose. Starch + H2O <=> D-Glucose + Starch (R01790, EC 3.2.1.3). Catalysed by glucoamylase: FPOAC1_007500, FPOAC1_009262.
- Starch <=> Dextrin + Maltose (R02112, EC 3.2.1.1). Catalysed by alpha-amylase: FPOAC1_006259.
- Maltose => D-Glucose. Maltose + H2O <=> 2 D-Glucose (R00028, EC 3.2.1.20). Catalysed by alpha-glucosidase: FPOAC1_001327, FPOAC1_005846.
- Dextrin => D-Glucose. Dextrin + H2O <=> D-Glucose + Dextrin (R01791, EC 3.2.1.10, 3.2.1.3). Catalysed by glucoamylase: FPOAC1_007500, FPOAC1_009262; oligo-1,6-glucosidase: FPOAC1_003851, FPOAC1_006311, FPOAC1_012620.
- Maltodextrin => Maltose. Maltodextrin + H2O <=> Maltose (R11262, EC 3.2.1.1). Catalysed by alpha-amylase: FPOAC1_006259.
- Sucrose => D-Glucose + D-Fructose. Sucrose + H2O <=> D-Fructose + D-Glucose (R00801, EC 3.2.1.10, 3.2.1.20, 3.2.1.26). Catalysed by oligo-1,6-glucosidase: FPOAC1_003851, FPOAC1_006311, FPOAC1_012620; alpha-glucosidase: FPOAC1_001327, FPOAC1_005846; beta-fructofuranosidase: FPOAC1_002462, FPOAC1_004516, FPOAC1_005652.
- D-Fructose => D-Fructose 6-phosphate. ATP + D-Fructose <=> ADP + D-Fructose 6-phosphate (R00760, EC 2.7.1.1). Catalysed by hexokinase: FPOAC1_000519, FPOAC1_004498, FPOAC1_004906, FPOAC1_005363, FPOAC1_011550.
- Sucrose 6-phosphate => D-Fructose + D-Glucose 6-phosphate. Sucrose 6-phosphate + H2O <=> D-Fructose + D-Glucose 6-phosphate (R03921, EC 3.2.1.26). Catalysed by beta-fructofuranosidase: FPOAC1_002462, FPOAC1_004516, FPOAC1_005652.
- Isomaltose => D-Glucose. Isomaltose + H2O <=> alpha-D-Glucose + D-Glucose (R01718, EC 3.2.1.10). Catalysed by oligo-1,6-glucosidase: FPOAC1_003851, FPOAC1_006311, FPOAC1_012620.
- UDP-glucose => 1,3-beta-D-Glucan. UDP-glucose + 1,3-beta-D-Glucan <=> UDP + 1,3-beta-D-Glucan (R03118, EC 2.4.1.34). Catalysed by 1,3-beta-glucan synthase: FPOAC1_011744.
- 1,3-beta-D-Glucan => D-Glucose. 1,3-beta-D-Glucan + H2O <=> D-Glucose + 1,3-beta-D-Glucan (R00308, EC 3.2.1.39, 3.2.1.58). Catalysed by glucan endo-1,3-beta-D-glucosidase: FPOAC1_008393, FPOAC1_012310; glucan 1,3-beta-glucosidase: FPOAC1_004745, FPOAC1_005915, FPOAC1_012222.
- beta-D-Glucoside => D-Glucose. beta-D-Glucoside + H2O <=> D-Glucose + ROH (R03527, EC 3.2.1.21). Catalysed by beta-glucosidase: FPOAC1_011051; beta-glucosidase: FPOAC1_000192, FPOAC1_000805, FPOAC1_002759, FPOAC1_004730, FPOAC1_005766, FPOAC1_005790, FPOAC1_005961, CEL3B, FPOAC1_007230, FPOAC1_007784, FPOAC1_007834, FPOAC1_010313, FPOAC1_012555, FPOAC1_013555.

Other genes on the map
- FPOAC1_008645: hypothetical protein [K22337]

Name of this pathway: Starch and sucrose metabolism - Fusarium poae
KEGG pathway fpoa00500
Class: Metabolism > Carbohydrate metabolism

Modules complete in this genome
- Glycogen degradation, glycogen => glucose-6P (M00855)
- Glycogen biosynthesis, glucose-1P => glycogen/starch (M00854)
